Carbohydrate metabolism > starch metabolism > degradation > sugar translocation
Elaeis guineensis, MapMan bin assignment (PLAZA 5.0)

Identifier: 3.2.3.4
Parent bin: Carbohydrate metabolism > starch metabolism > degradation
Child terms with annotated genes: Carbohydrate metabolism > starch metabolism > degradation > sugar translocation > maltose transporter (MEX) (4); Carbohydrate metabolism > starch metabolism > degradation > sugar translocation > glucose transporter (GlcT) (2)

Carbohydrate metabolism > starch metabolism > degradation > sugar translocation > maltose transporter (MEX) (4):
p5.00_sc00656_p0001, p5.00_sc00013_p0016, p5.00_sc00147_p0022, p5.00_sc00093_p0012

Carbohydrate metabolism > starch metabolism > degradation > sugar translocation > glucose transporter (GlcT) (2):
p5.00_sc00001_p0778 p5.00_sc00058_p0012
